Organism: Psychroserpens burtonensis. Proteins placed by automatic annotation (unreviewed entries).

Sub-pathway: IMP from 5-formamido-1-(5-phospho-D-ribosyl)imidazole-4-carboxamide
Step 1 of 1: IMP cyclohydrolase (EC 3.5.4.10); phosphoribosylaminoimidazolecarboxamide formyltransferase (EC 2.1.2.3). Genes: purH (ES692_12345, A0A5C7BEE2)
  IMP + H2O = 5-formamido-1-(5-phospho-D-ribosyl)imidazole-4-carboxamide [RHEA:18445]
  (6R)-10-formyltetrahydrofolate + 5-amino-1-(5-phospho-beta-D-ribosyl)imidazole-4-carboxamide = 5-formamido-1-(5-phospho-D-ribosyl)imidazole-4-carboxamide + (6S)-5,6,7,8-tetrahydrofolate [RHEA:22192]

Sub-pathway: N(1)-(5-phospho-D-ribosyl)glycinamide from 5-phospho-alpha-D-ribose 1-diphosphate
Step 2 of 2: phosphoribosylamine--glycine ligase (EC 6.3.4.13). Genes: purD (ES692_04265, A0A5C7BE63)
  5-phospho-beta-D-ribosylamine + glycine + ATP = N(1)-(5-phospho-beta-D-ribosyl)glycinamide + ADP + phosphate + H(+) [RHEA:17453]

Sub-pathway: N(2)-formyl-N(1)-(5-phospho-D-ribosyl)glycinamide from N(1)-(5-phospho-D-ribosyl)glycinamide (10-formyl THF route)
Step 1 of 1: phosphoribosylglycinamide formyltransferase 1 (EC 2.1.2.2). Genes: purN (ES692_06680, A0A5C7BHQ0)
  N(1)-(5-phospho-beta-D-ribosyl)glycinamide + (6R)-10-formyltetrahydrofolate = N(2)-formyl-N(1)-(5-phospho-beta-D-ribosyl)glycinamide + (6S)-5,6,7,8-tetrahydrofolate + H(+) [RHEA:15053]

Sub-pathway: 5-amino-1-(5-phospho-D-ribosyl)imidazole from N(2)-formyl-N(1)-(5-phospho-D-ribosyl)glycinamide
Step 1 of 2: phosphoribosylformylglycinamidine synthase (EC 6.3.5.3). Genes: purL (ES692_01930, A0A5C7BAW1)
  N(2)-formyl-N(1)-(5-phospho-beta-D-ribosyl)glycinamide + L-glutamine + ATP + H2O = 2-formamido-N(1)-(5-O-phospho-beta-D-ribosyl)acetamidine + L-glutamate + ADP + phosphate + H(+) [RHEA:17129]
Step 2 of 2: phosphoribosylformylglycinamidine cyclo-ligase (EC 6.3.3.1). Genes: ES692_05810 (A0A5C7B8E6)
  2-formamido-N(1)-(5-O-phospho-beta-D-ribosyl)acetamidine + ATP = 5-amino-1-(5-phospho-beta-D-ribosyl)imidazole + ADP + phosphate + H(+) [RHEA:23032]

Sub-pathway: 5-amino-1-(5-phospho-D-ribosyl)imidazole-4-carboxylate from 5-amino-1-(5-phospho-D-ribosyl)imidazole (N5-CAIR route)
Step 1 of 2: 5-(carboxyamino)imidazole ribonucleotide synthase (EC 6.3.4.18). Genes: purK (ES692_14825, A0A5C7BD26)
  5-amino-1-(5-phospho-beta-D-ribosyl)imidazole + hydrogencarbonate + ATP = 5-carboxyamino-1-(5-phospho-D-ribosyl)imidazole + ADP + phosphate + 2 H(+) [RHEA:19317]
Step 2 of 2: 5-(carboxyamino)imidazole ribonucleotide mutase (EC 5.4.99.18). Genes: purE (ES692_14820, A0A5C7BB66)
  5-carboxyamino-1-(5-phospho-D-ribosyl)imidazole + H(+) = 5-amino-1-(5-phospho-D-ribosyl)imidazole-4-carboxylate [RHEA:13193]

Sub-pathway: 5-amino-1-(5-phospho-D-ribosyl)imidazole-4-carboxamide from 5-amino-1-(5-phospho-D-ribosyl)imidazole-4-carboxylate
Step 1 of 2: phosphoribosylaminoimidazolesuccinocarboxamide synthase (EC 6.3.2.6). Genes: purC (ES692_02545, A0A5C7BA40)
  5-amino-1-(5-phospho-D-ribosyl)imidazole-4-carboxylate + L-aspartate + ATP = (2S)-2-[5-amino-1-(5-phospho-beta-D-ribosyl)imidazole-4-carboxamido]succinate + ADP + phosphate + 2 H(+) [RHEA:22628]
Step 2 of 2: adenylosuccinate lyase (EC 4.3.2.2). Genes: purB (ES692_01610, A0A5C7BJ27)
  N(6)-(1,2-dicarboxyethyl)-AMP = fumarate + AMP [RHEA:16853]
  (2S)-2-[5-amino-1-(5-phospho-beta-D-ribosyl)imidazole-4-carboxamido]succinate = 5-amino-1-(5-phospho-beta-D-ribosyl)imidazole-4-carboxamide + fumarate [RHEA:23920]

Pathway: IMP biosynthesis via de novo pathway (purine metabolism) in Psychroserpens burtonensis.
